Organism: Homo sapiens

Components:
- HBB (Hemoglobin subunit beta, UniProt P68871)
- HBA1 (Hemoglobin subunit alpha, UniProt P69905)
- DKK2 (Dickkopf-related protein 2, UniProt Q9UBU2)

hu.MAP: huMAP3_04556.1
Evidence: machine learning method evidence used in automatic assertion (ECO:0008004)

Complex: Predicted complex DKK2-HBA1-HBB
Complex Portal accession: CPX-22475